AMP biosynthesis via salvage pathway in Cohnella thailandensis

Class: Purine metabolism. Proteins placed by automatic annotation (unreviewed entries).

Sub-pathway: AMP from ADP
Step 1 of 1: adenylate kinase (EC 2.7.4.3). Genes: adk (H7B67_20315, A0A841SYX9)
  AMP + ATP = 2 ADP [RHEA:12973]

Sub-pathway: AMP from adenine
Step 1 of 1: adenine phosphoribosyltransferase (EC 2.4.2.7). Genes: apt (H7B67_07545, A0A841SSK4)
  AMP + diphosphate = 5-phospho-alpha-D-ribose 1-diphosphate + adenine [RHEA:16609]
